Organism: Thellungiella parvula
Source: PlantRegMap (part 1 of 2)
Method: promoter scan with the factor's binding motif, no further support

Genes with the motif in their promoter (5229):
Tp1g00020 Tp1g00030 Tp1g00050 Tp1g00060 Tp1g00110 Tp1g00140 Tp1g00160 Tp1g00330 Tp1g00340 Tp1g00350 Tp1g00380 Tp1g00390 Tp1g00420 Tp1g00460 Tp1g00510 Tp1g00530 Tp1g00540 Tp1g00570 Tp1g00600 Tp1g00630 Tp1g00690 Tp1g00700 Tp1g00740 Tp1g00810 Tp1g00820
Tp1g00910 Tp1g01000 Tp1g01050 Tp1g01090 Tp1g01140 Tp1g01170 Tp1g01250 Tp1g01300 Tp1g01360 Tp1g01380 Tp1g01540 Tp1g01550 Tp1g01580 Tp1g01610 Tp1g01650 Tp1g01710 Tp1g01720 Tp1g01730 Tp1g01760 Tp1g01880 Tp1g01890 Tp1g01910 Tp1g01980 Tp1g01990 Tp1g02000
Tp1g02080 Tp1g02120 Tp1g02180 Tp1g02200 Tp1g02210 Tp1g02260 Tp1g02270 Tp1g02320 Tp1g02330 Tp1g02360 Tp1g02380 Tp1g02400 Tp1g02430 Tp1g02440 Tp1g02500 Tp1g02520 Tp1g02560 Tp1g02570 Tp1g02600 Tp1g02630 Tp1g02640 Tp1g02690 Tp1g02700 Tp1g02800 Tp1g02810
Tp1g02880 Tp1g02920 Tp1g02980 Tp1g02990 Tp1g03010 Tp1g03020 Tp1g03050 Tp1g03100 Tp1g03250 Tp1g03260 Tp1g03330 Tp1g03340 Tp1g03350 Tp1g03360 Tp1g03380 Tp1g03390 Tp1g03410 Tp1g03430 Tp1g03450 Tp1g03490 Tp1g03530 Tp1g03560 Tp1g03570 Tp1g03650 Tp1g03700
Tp1g03740 Tp1g03750 Tp1g03860 Tp1g03880 Tp1g03950 Tp1g03960 Tp1g04010 Tp1g04020 Tp1g04060 Tp1g04070 Tp1g04080 Tp1g04090 Tp1g04120 Tp1g04140 Tp1g04220 Tp1g04350 Tp1g04380 Tp1g04390 Tp1g04440 Tp1g04470 Tp1g04500 Tp1g04540 Tp1g04550 Tp1g04620 Tp1g04630
Tp1g04700 Tp1g04790 Tp1g04800 Tp1g04840 Tp1g04890 Tp1g04990 Tp1g05030 Tp1g05040 Tp1g05100 Tp1g05110 Tp1g05160 Tp1g05190 Tp1g05250 Tp1g05340 Tp1g05410 Tp1g05420 Tp1g05440 Tp1g05450 Tp1g05460 Tp1g05480 Tp1g05500 Tp1g05550 Tp1g05590 Tp1g05740 Tp1g05760
Tp1g05900 Tp1g05960 Tp1g05970 Tp1g05980 Tp1g05990 Tp1g06130 Tp1g06320 Tp1g06420 Tp1g06550 Tp1g06570 Tp1g06650 Tp1g06680 Tp1g06770 Tp1g06840 Tp1g06860 Tp1g06900 Tp1g06930 Tp1g06960 Tp1g06980 Tp1g07030 Tp1g07040 Tp1g07080 Tp1g07090 Tp1g07100 Tp1g07120
Tp1g07240 Tp1g07260 Tp1g07300 Tp1g07340 Tp1g07360 Tp1g07380 Tp1g07390 Tp1g07470 Tp1g07480 Tp1g07540 Tp1g07560 Tp1g07590 Tp1g07660 Tp1g07840 Tp1g07860 Tp1g07900 Tp1g07990 Tp1g08080 Tp1g08130 Tp1g08140 Tp1g08160 Tp1g08180 Tp1g08230 Tp1g08270 Tp1g08320
Tp1g08330 Tp1g08370 Tp1g08390 Tp1g08400 Tp1g08460 Tp1g08480 Tp1g08560 Tp1g08580 Tp1g08630 Tp1g08650 Tp1g08660 Tp1g08680 Tp1g08710 Tp1g08720 Tp1g08730 Tp1g08750 Tp1g08790 Tp1g08880 Tp1g08980 Tp1g09040 Tp1g09050 Tp1g09060 Tp1g09100 Tp1g09130 Tp1g09140
Tp1g09160 Tp1g09220 Tp1g09260 Tp1g09310 Tp1g09340 Tp1g09370 Tp1g09410 Tp1g09420 Tp1g09480 Tp1g09520 Tp1g09540 Tp1g09590 Tp1g09640 Tp1g09660 Tp1g09830 Tp1g09850 Tp1g09890 Tp1g09900 Tp1g09930 Tp1g09960 Tp1g09970 Tp1g10040 Tp1g10050 Tp1g10090 Tp1g10150
Tp1g10220 Tp1g10280 Tp1g10290 Tp1g10330 Tp1g10340 Tp1g10370 Tp1g10420 Tp1g10550 Tp1g10610 Tp1g10640 Tp1g10720 Tp1g10790 Tp1g10850 Tp1g10950 Tp1g10990 Tp1g11000 Tp1g11020 Tp1g11050 Tp1g11070 Tp1g11100 Tp1g11160 Tp1g11290 Tp1g11340 Tp1g11380 Tp1g11410
Tp1g11440 Tp1g11450 Tp1g11500 Tp1g11580 Tp1g11610 Tp1g11640 Tp1g11680 Tp1g11730 Tp1g11830 Tp1g11840 Tp1g11850 Tp1g11880 Tp1g11910 Tp1g11930 Tp1g11950 Tp1g12040 Tp1g12070 Tp1g12220 Tp1g12320 Tp1g12330 Tp1g12340 Tp1g12380 Tp1g12550 Tp1g12560 Tp1g12600
Tp1g12610 Tp1g12640 Tp1g12650 Tp1g12720 Tp1g12750 Tp1g12780 Tp1g12870 Tp1g12880 Tp1g12890 Tp1g12990 Tp1g13020 Tp1g13150 Tp1g13160 Tp1g13170 Tp1g13180 Tp1g13250 Tp1g13290 Tp1g13300 Tp1g13320 Tp1g13350 Tp1g13450 Tp1g13460 Tp1g13510 Tp1g13520 Tp1g13670
Tp1g13750 Tp1g13790 Tp1g13810 Tp1g13830 Tp1g13860 Tp1g13880 Tp1g13970 Tp1g13990 Tp1g14080 Tp1g14100 Tp1g14130 Tp1g14160 Tp1g14180 Tp1g14250 Tp1g14280 Tp1g14290 Tp1g14320 Tp1g14330 Tp1g14370 Tp1g14470 Tp1g14500 Tp1g14560 Tp1g14580 Tp1g14610 Tp1g14650
Tp1g14690 Tp1g14700 Tp1g14750 Tp1g14760 Tp1g14790 Tp1g14800 Tp1g14860 Tp1g14900 Tp1g14940 Tp1g14950 Tp1g14960 Tp1g14980 Tp1g14990 Tp1g15030 Tp1g15100 Tp1g15110 Tp1g15160 Tp1g15170 Tp1g15180 Tp1g15200 Tp1g15250 Tp1g15300 Tp1g15340 Tp1g15350 Tp1g15360
Tp1g15430 Tp1g15470 Tp1g15490 Tp1g15510 Tp1g15520 Tp1g15540 Tp1g15570 Tp1g15580 Tp1g15610 Tp1g15620 Tp1g15630 Tp1g15640 Tp1g15720 Tp1g15760 Tp1g15770 Tp1g15780 Tp1g15800 Tp1g15840 Tp1g15860 Tp1g15870 Tp1g15890 Tp1g15900 Tp1g15910 Tp1g15960 Tp1g16010
Tp1g16040 Tp1g16110 Tp1g16140 Tp1g16150 Tp1g16190 Tp1g16290 Tp1g16300 Tp1g16390 Tp1g16440 Tp1g16500 Tp1g16570 Tp1g16590 Tp1g16610 Tp1g16630 Tp1g16650 Tp1g16660 Tp1g16700 Tp1g16760 Tp1g16890 Tp1g16970 Tp1g17000 Tp1g17020 Tp1g17040 Tp1g17120 Tp1g17170
Tp1g17300 Tp1g17310 Tp1g17350 Tp1g17420 Tp1g17440 Tp1g17470 Tp1g17500 Tp1g17530 Tp1g17570 Tp1g17670 Tp1g17710 Tp1g17720 Tp1g17790 Tp1g17820 Tp1g17830 Tp1g17870 Tp1g17920 Tp1g17960 Tp1g17980 Tp1g17990 Tp1g18010 Tp1g18020 Tp1g18110 Tp1g18170 Tp1g18300
Tp1g18360 Tp1g18380 Tp1g18420 Tp1g18430 Tp1g18460 Tp1g18470 Tp1g18540 Tp1g18570 Tp1g18580 Tp1g18610 Tp1g18640 Tp1g18660 Tp1g18760 Tp1g18770 Tp1g18810 Tp1g18950 Tp1g19000 Tp1g19020 Tp1g19030 Tp1g19110 Tp1g19120 Tp1g19130 Tp1g19140 Tp1g19180 Tp1g19190
Tp1g19230 Tp1g19260 Tp1g19270 Tp1g19460 Tp1g19500 Tp1g19580 Tp1g19640 Tp1g19650 Tp1g19660 Tp1g19670 Tp1g19700 Tp1g19790 Tp1g19800 Tp1g19820 Tp1g19890 Tp1g19930 Tp1g19960 Tp1g20020 Tp1g20150 Tp1g20200 Tp1g20240 Tp1g20250 Tp1g20260 Tp1g20330 Tp1g20350
Tp1g20360 Tp1g20370 Tp1g20390 Tp1g20410 Tp1g20480 Tp1g20510 Tp1g20520 Tp1g20610 Tp1g20630 Tp1g20640 Tp1g20650 Tp1g20720 Tp1g20780 Tp1g20820 Tp1g20840 Tp1g20910 Tp1g20940 Tp1g20990 Tp1g21130 Tp1g21170 Tp1g21180 Tp1g21190 Tp1g21230 Tp1g21240 Tp1g21340
Tp1g21370 Tp1g21380 Tp1g21400 Tp1g21430 Tp1g21530 Tp1g21620 Tp1g21640 Tp1g21720 Tp1g21740 Tp1g21890 Tp1g21920 Tp1g21950 Tp1g21980 Tp1g22020 Tp1g22080 Tp1g22150 Tp1g22170 Tp1g22270 Tp1g22490 Tp1g22570 Tp1g22580 Tp1g22600 Tp1g22610 Tp1g22630 Tp1g22640
Tp1g22660 Tp1g22680 Tp1g22760 Tp1g22800 Tp1g22850 Tp1g22880 Tp1g22900 Tp1g23080 Tp1g23110 Tp1g23120 Tp1g23160 Tp1g23240 Tp1g23280 Tp1g23290 Tp1g23300 Tp1g23410 Tp1g23420 Tp1g23440 Tp1g23450 Tp1g23470 Tp1g23480 Tp1g23510 Tp1g23520 Tp1g23550 Tp1g23580
Tp1g23640 Tp1g23670 Tp1g23680 Tp1g23700 Tp1g23760 Tp1g23770 Tp1g23780 Tp1g23830 Tp1g23840 Tp1g23850 Tp1g23890 Tp1g23910 Tp1g23930 Tp1g23950 Tp1g23970 Tp1g24000 Tp1g24010 Tp1g24060 Tp1g24080 Tp1g24090 Tp1g24120 Tp1g24140 Tp1g24160 Tp1g24250 Tp1g24300
Tp1g24390 Tp1g24410 Tp1g24430 Tp1g24540 Tp1g24550 Tp1g24580 Tp1g24590 Tp1g24640 Tp1g24650 Tp1g24670 Tp1g24690 Tp1g24710 Tp1g24760 Tp1g24830 Tp1g24910 Tp1g24920 Tp1g24990 Tp1g25000 Tp1g25060 Tp1g25140 Tp1g25340 Tp1g25380 Tp1g25400 Tp1g25410 Tp1g25460
Tp1g25640 Tp1g25710 Tp1g25730 Tp1g25800 Tp1g25820 Tp1g25880 Tp1g26000 Tp1g26160 Tp1g26200 Tp1g26230 Tp1g26240 Tp1g26250 Tp1g26260 Tp1g26280 Tp1g26310 Tp1g26320 Tp1g26370 Tp1g26420 Tp1g26520 Tp1g26580 Tp1g26690 Tp1g26780 Tp1g26790 Tp1g26800 Tp1g26820
Tp1g26890 Tp1g26900 Tp1g26910 Tp1g26980 Tp1g26990 Tp1g27010 Tp1g27100 Tp1g27180 Tp1g27200 Tp1g27340 Tp1g27400 Tp1g27440 Tp1g27450 Tp1g27460 Tp1g27490 Tp1g27560 Tp1g27620 Tp1g27630 Tp1g27650 Tp1g27670 Tp1g27710 Tp1g27760 Tp1g27770 Tp1g27800 Tp1g27830
Tp1g27860 Tp1g27890 Tp1g27900 Tp1g27980 Tp1g28010 Tp1g28020 Tp1g28050 Tp1g28070 Tp1g28110 Tp1g28150 Tp1g28170 Tp1g28210 Tp1g28240 Tp1g28260 Tp1g28350 Tp1g28400 Tp1g28410 Tp1g28450 Tp1g28530 Tp1g28560 Tp1g28570 Tp1g28630 Tp1g28650 Tp1g28660 Tp1g28700
Tp1g28740 Tp1g29010 Tp1g29170 Tp1g29250 Tp1g29300 Tp1g29330 Tp1g29360 Tp1g29370 Tp1g29380 Tp1g29410 Tp1g29420 Tp1g29440 Tp1g29490 Tp1g29550 Tp1g29610 Tp1g29620 Tp1g29650 Tp1g29720 Tp1g29750 Tp1g29800 Tp1g29830 Tp1g29890 Tp1g29930 Tp1g30180 Tp1g30220
Tp1g30260 Tp1g30310 Tp1g30470 Tp1g30590 Tp1g31140 Tp1g31270 Tp1g31440 Tp1g31520 Tp1g31540 Tp1g32010 Tp1g32030 Tp1g32110 Tp1g32240 Tp1g32320 Tp1g32340 Tp1g32390 Tp1g32510 Tp1g32670 Tp1g32930 Tp1g33070 Tp1g33080 Tp1g33180 Tp1g33370 Tp1g33460 Tp1g33520
Tp1g33540 Tp1g33650 Tp1g33660 Tp1g33790 Tp1g33870 Tp1g33890 Tp1g33910 Tp1g33940 Tp1g33960 Tp1g34030 Tp1g34060 Tp1g34120 Tp1g34160 Tp1g34200 Tp1g34210 Tp1g34270 Tp1g34340 Tp1g34400 Tp1g34420 Tp1g34440 Tp1g34460 Tp1g34700 Tp1g34820 Tp1g34840 Tp1g34900
Tp1g35020 Tp1g35060 Tp1g35130 Tp1g35180 Tp1g35270 Tp1g35310 Tp1g35330 Tp1g35380 Tp1g35450 Tp1g35460 Tp1g35480 Tp1g35490 Tp1g35500 Tp1g35550 Tp1g35580 Tp1g35690 Tp1g35720 Tp1g35740 Tp1g35800 Tp1g35940 Tp1g35950 Tp1g35960 Tp1g36030 Tp1g36040 Tp1g36070
Tp1g36120 Tp1g36180 Tp1g36200 Tp1g36240 Tp1g36320 Tp1g36380 Tp1g36410 Tp1g36430 Tp1g36470 Tp1g36530 Tp1g36610 Tp1g36630 Tp1g36640 Tp1g36710 Tp1g36730 Tp1g36750 Tp1g36810 Tp1g36880 Tp1g36990 Tp1g37110 Tp1g37160 Tp1g37200 Tp1g37260 Tp1g37280 Tp1g37290
Tp1g37320 Tp1g37340 Tp1g37440 Tp1g37450 Tp1g37520 Tp1g37540 Tp1g37550 Tp1g37630 Tp1g37680 Tp1g37690 Tp1g37790 Tp1g37860 Tp1g37980 Tp1g38000 Tp1g38080 Tp1g38100 Tp1g38120 Tp1g38160 Tp1g38230 Tp1g38260 Tp1g38290 Tp1g38320 Tp1g38330 Tp1g38370 Tp1g38410
Tp1g38430 Tp1g38440 Tp1g38520 Tp1g38530 Tp1g38590 Tp1g38640 Tp1g38660 Tp1g38700 Tp1g38720 Tp1g38740 Tp1g38750 Tp1g38810 Tp1g38820 Tp1g38830 Tp1g38840 Tp1g38900 Tp1g38920 Tp1g39050 Tp1g39090 Tp1g39270 Tp1g39300 Tp1g39330 Tp1g39460 Tp1g39480 Tp1g39690
Tp1g39720 Tp1g39810 Tp1g39860 Tp1g39890 Tp1g39900 Tp1g39920 Tp1g39940 Tp1g39980 Tp1g39990 Tp1g40000 Tp1g40010 Tp1g40070 Tp1g40220 Tp1g40270 Tp1g40380 Tp1g40440 Tp1g40460 Tp1g40580 Tp1g40640 Tp1g40650 Tp1g40660 Tp1g40770 Tp1g40800 Tp1g40810 Tp1g40840
Tp1g40860 Tp1g40890 Tp1g40910 Tp1g40960 Tp1g40980 Tp1g41000 Tp1g41050 Tp1g41060 Tp1g41090 Tp1g41100 Tp1g41120 Tp1g41150 Tp1g41290 Tp1g41300 Tp1g41310 Tp1g41340 Tp1g41380 Tp1g41460 Tp1g41470 Tp1g41480 Tp1g41500 Tp1g41540 Tp1g41610 Tp1g41620 Tp1g41660
Tp1g41680 Tp1g41690 Tp1g41700 Tp1g41730 Tp1g41820 Tp1g41830 Tp1g41840 Tp1g41890 Tp2g00040 Tp2g00110 Tp2g00120 Tp2g00210 Tp2g00220 Tp2g00300 Tp2g00340 Tp2g00420 Tp2g00510 Tp2g00530 Tp2g00570 Tp2g00580 Tp2g00620 Tp2g00630 Tp2g00660 Tp2g00670 Tp2g00710
Tp2g00720 Tp2g00770 Tp2g00790 Tp2g00830 Tp2g00860 Tp2g00900 Tp2g00920 Tp2g00930 Tp2g00990 Tp2g01030 Tp2g01190 Tp2g01220 Tp2g01280 Tp2g01310 Tp2g01320 Tp2g01390 Tp2g01410 Tp2g01430 Tp2g01470 Tp2g01480 Tp2g01500 Tp2g01510 Tp2g01640 Tp2g01700 Tp2g01730
Tp2g01790 Tp2g01820 Tp2g01930 Tp2g01990 Tp2g02000 Tp2g02130 Tp2g02170 Tp2g02280 Tp2g02300 Tp2g02330 Tp2g02390 Tp2g02640 Tp2g02680 Tp2g02740 Tp2g02770 Tp2g02850 Tp2g02860 Tp2g03050 Tp2g03160 Tp2g03260 Tp2g03270 Tp2g03350 Tp2g03400 Tp2g03430 Tp2g03490
Tp2g03500 Tp2g03510 Tp2g03520 Tp2g03540 Tp2g03590 Tp2g03610 Tp2g03670 Tp2g03740 Tp2g03780 Tp2g03810 Tp2g03830 Tp2g03900 Tp2g03910 Tp2g03990 Tp2g04020 Tp2g04040 Tp2g04130 Tp2g04490 Tp2g04500 Tp2g04530 Tp2g04540 Tp2g04570 Tp2g04580 Tp2g04610 Tp2g04670
Tp2g04680 Tp2g04710 Tp2g04750 Tp2g04780 Tp2g04810 Tp2g04820 Tp2g04840 Tp2g04860 Tp2g04900 Tp2g04920 Tp2g05030 Tp2g05110 Tp2g05150 Tp2g05330 Tp2g05400 Tp2g05420 Tp2g05470 Tp2g05490 Tp2g05550 Tp2g05580 Tp2g05600 Tp2g05620 Tp2g05630 Tp2g05670 Tp2g05690
Tp2g05730 Tp2g05830 Tp2g05840 Tp2g05910 Tp2g05940 Tp2g06150 Tp2g06210 Tp2g06270 Tp2g06360 Tp2g06370 Tp2g06390 Tp2g06520 Tp2g06550 Tp2g06610 Tp2g06650 Tp2g06720 Tp2g07010 Tp2g07220 Tp2g07230 Tp2g07320 Tp2g07440 Tp2g07450 Tp2g07500 Tp2g07550 Tp2g07570
Tp2g07610 Tp2g07620 Tp2g07700 Tp2g07720 Tp2g07790 Tp2g07870 Tp2g07970 Tp2g07980 Tp2g08030 Tp2g08060 Tp2g08100 Tp2g08130 Tp2g08140 Tp2g08310 Tp2g08330 Tp2g08340 Tp2g08380 Tp2g08390 Tp2g08410 Tp2g08420 Tp2g08500 Tp2g08510 Tp2g08530 Tp2g08560 Tp2g08610
Tp2g08630 Tp2g08660 Tp2g08680 Tp2g08740 Tp2g08760 Tp2g08790 Tp2g08830 Tp2g08870 Tp2g08900 Tp2g08920 Tp2g08930 Tp2g08940 Tp2g08980 Tp2g09000 Tp2g09020 Tp2g09060 Tp2g09110 Tp2g09140 Tp2g09180 Tp2g09220 Tp2g09280 Tp2g09310 Tp2g09360 Tp2g09390 Tp2g09410
Tp2g09530 Tp2g09560 Tp2g09580 Tp2g09620 Tp2g09640 Tp2g09730 Tp2g09750 Tp2g09800 Tp2g09920 Tp2g09960 Tp2g10060 Tp2g10230 Tp2g10450 Tp2g10460 Tp2g10470 Tp2g10500 Tp2g10510 Tp2g10560 Tp2g10570 Tp2g10600 Tp2g10620 Tp2g10720 Tp2g10760 Tp2g10890 Tp2g10900
Tp2g10920 Tp2g10970 Tp2g11010 Tp2g11020 Tp2g11040 Tp2g11070 Tp2g11130 Tp2g11140 Tp2g11200 Tp2g11240 Tp2g11260 Tp2g11340 Tp2g11360 Tp2g11470 Tp2g11550 Tp2g11560 Tp2g11660 Tp2g11850 Tp2g11870 Tp2g11890 Tp2g11910 Tp2g11920 Tp2g11980 Tp2g12050 Tp2g12110
Tp2g12140 Tp2g12170 Tp2g12200 Tp2g12230 Tp2g12250 Tp2g12260 Tp2g12290 Tp2g12390 Tp2g12400 Tp2g12450 Tp2g12480 Tp2g12500 Tp2g12600 Tp2g12640 Tp2g12650 Tp2g12730 Tp2g12910 Tp2g12930 Tp2g12980 Tp2g13050 Tp2g13100 Tp2g13170 Tp2g13180 Tp2g13200 Tp2g13220
Tp2g13230 Tp2g13320 Tp2g13330 Tp2g13340 Tp2g13410 Tp2g13420 Tp2g13470 Tp2g13520 Tp2g13530 Tp2g13590 Tp2g13620 Tp2g13700 Tp2g13880 Tp2g13900 Tp2g13930 Tp2g14030 Tp2g14070 Tp2g14080 Tp2g14090 Tp2g14100 Tp2g14170 Tp2g14240 Tp2g14270 Tp2g14280 Tp2g14290
Tp2g14390 Tp2g14420 Tp2g14460 Tp2g14530 Tp2g14620 Tp2g14630 Tp2g14710 Tp2g14900 Tp2g14920 Tp2g14930 Tp2g14940 Tp2g14970 Tp2g14990 Tp2g15040 Tp2g15050 Tp2g15070 Tp2g15140 Tp2g15200 Tp2g15220 Tp2g15230 Tp2g15240 Tp2g15270 Tp2g15280 Tp2g15400 Tp2g15470
Tp2g15510 Tp2g15520 Tp2g15560 Tp2g15590 Tp2g15600 Tp2g15620 Tp2g15670 Tp2g15680 Tp2g15700 Tp2g15810 Tp2g15820 Tp2g15830 Tp2g15840 Tp2g15890 Tp2g15900 Tp2g15930 Tp2g15950 Tp2g15960 Tp2g15970 Tp2g16020 Tp2g16030 Tp2g16090 Tp2g16140 Tp2g16220 Tp2g16300
Tp2g16340 Tp2g16350 Tp2g16460 Tp2g16520 Tp2g16540 Tp2g16570 Tp2g16580 Tp2g16680 Tp2g16710 Tp2g16800 Tp2g16850 Tp2g16870 Tp2g16930 Tp2g17020 Tp2g17050 Tp2g17120 Tp2g17200 Tp2g17250 Tp2g17320 Tp2g17340 Tp2g17390 Tp2g17410 Tp2g17440 Tp2g17450 Tp2g17480
Tp2g17560 Tp2g17660 Tp2g17720 Tp2g17730 Tp2g17740 Tp2g17770 Tp2g17910 Tp2g17940 Tp2g17990 Tp2g18130 Tp2g18140 Tp2g18240 Tp2g18300 Tp2g18320 Tp2g18440 Tp2g18470 Tp2g18520 Tp2g18530 Tp2g18580 Tp2g18590 Tp2g18600 Tp2g18610 Tp2g18620 Tp2g18650 Tp2g18680
Tp2g18690 Tp2g18700 Tp2g18720 Tp2g18730 Tp2g18740 Tp2g18850 Tp2g18870 Tp2g18930 Tp2g18940 Tp2g18950 Tp2g18970 Tp2g19010 Tp2g19030 Tp2g19060 Tp2g19070 Tp2g19080 Tp2g19130 Tp2g19180 Tp2g19230 Tp2g19250 Tp2g19290 Tp2g19340 Tp2g19360 Tp2g19380 Tp2g19390
Tp2g19470 Tp2g19590 Tp2g19600 Tp2g19650 Tp2g19670 Tp2g19680 Tp2g19720 Tp2g19760 Tp2g19780 Tp2g19790 Tp2g19820 Tp2g19850 Tp2g19860 Tp2g19900 Tp2g19940 Tp2g19990 Tp2g20030 Tp2g20040 Tp2g20070 Tp2g20100 Tp2g20130 Tp2g20150 Tp2g20210 Tp2g20220 Tp2g20250
Tp2g20310 Tp2g20320 Tp2g20350 Tp2g20400 Tp2g20410 Tp2g20420 Tp2g20650 Tp2g20700 Tp2g20710 Tp2g20740 Tp2g20750 Tp2g20810 Tp2g20820 Tp2g20850 Tp2g20860 Tp2g20920 Tp2g21030 Tp2g21050 Tp2g21060 Tp2g21070 Tp2g21090 Tp2g21150 Tp2g21160 Tp2g21170 Tp2g21210
Tp2g21260 Tp2g21310 Tp2g21350 Tp2g21370 Tp2g21400 Tp2g21450 Tp2g21540 Tp2g21680 Tp2g21690 Tp2g21720 Tp2g21730 Tp2g21770 Tp2g21790 Tp2g21840 Tp2g21870 Tp2g21880 Tp2g21890 Tp2g21940 Tp2g22020 Tp2g22040 Tp2g22060 Tp2g22110 Tp2g22180 Tp2g22190 Tp2g22340
Tp2g22390 Tp2g22580 Tp2g22600 Tp2g22640 Tp2g22740 Tp2g22750 Tp2g22800 Tp2g22890 Tp2g22900 Tp2g22910 Tp2g22980 Tp2g22990 Tp2g23060 Tp2g23120 Tp2g23130 Tp2g23170 Tp2g23210 Tp2g23230 Tp2g23280 Tp2g23370 Tp2g23380 Tp2g23390 Tp2g23430 Tp2g23440 Tp2g23460
Tp2g23580 Tp2g23630 Tp2g23710 Tp2g23750 Tp2g23770 Tp2g23890 Tp2g23930 Tp2g23940 Tp2g23950 Tp2g23980 Tp2g24000 Tp2g24010 Tp2g24030 Tp2g24040 Tp2g24160 Tp2g24200 Tp2g24220 Tp2g24230 Tp2g24270 Tp2g24290 Tp2g24350 Tp2g24400 Tp2g24430 Tp2g24470 Tp2g24610
Tp2g24630 Tp2g24720 Tp2g24740 Tp2g24760 Tp2g24770 Tp2g24830 Tp2g25010 Tp2g25020 Tp2g25040 Tp2g25100 Tp2g25130 Tp2g25160 Tp2g25260 Tp2g25280 Tp2g25350 Tp2g25390 Tp2g25410 Tp2g25590 Tp2g25620 Tp2g25650 Tp2g25670 Tp2g25760 Tp2g25820 Tp2g25850 Tp2g25860
Tp2g25870 Tp2g25910 Tp2g25930 Tp2g25970 Tp2g25980 Tp2g26020 Tp2g26050 Tp2g26060 Tp2g26080 Tp2g26100 Tp2g26240 Tp2g26260 Tp2g26270 Tp2g26330 Tp2g26340 Tp2g26390 Tp2g26400 Tp2g26430 Tp2g26500 Tp2g26540 Tp2g26570 Tp2g26590 Tp2g26610 Tp2g26680 Tp2g26760
Tp2g26810 Tp2g26840 Tp2g26850 Tp2g26900 Tp2g26920 Tp2g26930 Tp2g26940 Tp2g26950 Tp2g27020 Tp2g27040 Tp2g27060 Tp2g27070 Tp2g27090 Tp2g27130 Tp2g27150 Tp2g27250 Tp2g27290 Tp2g27300 Tp2g27390 Tp2g27410 Tp2g27420 Tp2g27460 Tp2g27550 Tp2g27580 Tp2g27590
Tp2g27610 Tp2g27640 Tp2g27730 Tp2g27740 Tp2g27780 Tp2g27850 Tp2g27870 Tp2g27900 Tp2g28020 Tp2g28050 Tp2g28090 Tp2g28130 Tp2g28150 Tp2g28170 Tp2g28200 Tp2g28270 Tp2g28280 Tp2g28290 Tp2g28380 Tp2g28400 Tp2g28460 Tp2g28510 Tp2g28520 Tp2g28570 Tp2g28610
Tp2g28630 Tp2g28760 Tp2g28770 Tp2g28790 Tp2g28810 Tp2g28870 Tp2g28880 Tp2g28900 Tp2g28930 Tp2g28960 Tp2g29030 Tp2g29040 Tp2g29090 Tp2g29100 Tp2g29120 Tp2g29180 Tp2g29190 Tp2g29210 Tp2g29380 Tp2g29390 Tp2g29440 Tp2g29450 Tp2g29470 Tp2g29560 Tp2g29640
Tp2g29690 Tp2g29700 Tp2g29730 Tp2g29760 Tp2g29900 Tp2g29950 Tp2g29970 Tp2g30000 Tp2g30020 Tp2g30050 Tp2g30060 Tp2g30080 Tp2g30110 Tp2g30280 Tp2g30310 Tp2g30380 Tp2g30420 Tp2g30430 Tp2g30450 Tp2g30470 Tp2g30480 Tp2g30590 Tp2g30600 Tp2g30610 Tp2g30620
Tp2g30630 Tp2g30640 Tp2g30700 Tp2g30770 Tp3g00010 Tp3g00020 Tp3g00080 Tp3g00100 Tp3g00120 Tp3g00210 Tp3g00240 Tp3g00260 Tp3g00300 Tp3g00330 Tp3g00360 Tp3g00410 Tp3g00430 Tp3g00460 Tp3g00490 Tp3g00500 Tp3g00620 Tp3g00630 Tp3g00640 Tp3g00650 Tp3g00720
Tp3g00740 Tp3g00780 Tp3g00820 Tp3g00830 Tp3g00840 Tp3g00880 Tp3g00890 Tp3g00900 Tp3g00930 Tp3g00960 Tp3g01050 Tp3g01070 Tp3g01090 Tp3g01100 Tp3g01130 Tp3g01180 Tp3g01270 Tp3g01300 Tp3g01330 Tp3g01340 Tp3g01350 Tp3g01360 Tp3g01380 Tp3g01450 Tp3g01560
Tp3g01570 Tp3g01580 Tp3g01590 Tp3g01640 Tp3g01660 Tp3g01720 Tp3g01740 Tp3g01750 Tp3g01770 Tp3g01780 Tp3g01800 Tp3g01910 Tp3g01920 Tp3g01930 Tp3g01940 Tp3g01960 Tp3g01980 Tp3g01990 Tp3g02080 Tp3g02110 Tp3g02120 Tp3g02140 Tp3g02150 Tp3g02190 Tp3g02280
Tp3g02300 Tp3g02390 Tp3g02420 Tp3g02540 Tp3g02790 Tp3g02870 Tp3g02890 Tp3g02910 Tp3g02950 Tp3g03030 Tp3g03040 Tp3g03150 Tp3g03210 Tp3g03280 Tp3g03290 Tp3g03310 Tp3g03320 Tp3g03380 Tp3g03400 Tp3g03430 Tp3g03470 Tp3g03480 Tp3g03520 Tp3g03530 Tp3g03620
Tp3g03640 Tp3g03720 Tp3g03820 Tp3g03890 Tp3g03910 Tp3g03920 Tp3g03960 Tp3g03970 Tp3g04040 Tp3g04060 Tp3g04130 Tp3g04260 Tp3g04300 Tp3g04370 Tp3g04540 Tp3g04550 Tp3g04560 Tp3g04570 Tp3g04640 Tp3g04690 Tp3g04790 Tp3g04800 Tp3g04820 Tp3g04930 Tp3g05090
Tp3g05110 Tp3g05130 Tp3g05200 Tp3g05210 Tp3g05320 Tp3g05330 Tp3g05340 Tp3g05390 Tp3g05450 Tp3g05480 Tp3g05490 Tp3g05510 Tp3g05530 Tp3g05550 Tp3g05590 Tp3g05600 Tp3g05650 Tp3g05730 Tp3g05740 Tp3g05810 Tp3g05820 Tp3g05880 Tp3g05940 Tp3g05970 Tp3g05990
Tp3g06000 Tp3g06010 Tp3g06020 Tp3g06110 Tp3g06120 Tp3g06200 Tp3g06250 Tp3g06300 Tp3g06310 Tp3g06320 Tp3g06410 Tp3g06460 Tp3g06510 Tp3g06520 Tp3g06530 Tp3g06570 Tp3g06580 Tp3g06620 Tp3g06690 Tp3g06750 Tp3g06760 Tp3g06770 Tp3g06830 Tp3g06840 Tp3g06850
Tp3g06860 Tp3g06870 Tp3g06930 Tp3g06970 Tp3g07010 Tp3g07020 Tp3g07070 Tp3g07110 Tp3g07120 Tp3g07130 Tp3g07140 Tp3g07200 Tp3g07270 Tp3g07280 Tp3g07300 Tp3g07310 Tp3g07380 Tp3g07410 Tp3g07480 Tp3g07570 Tp3g07590 Tp3g07610 Tp3g07630 Tp3g07690 Tp3g07730
Tp3g07740 Tp3g07810 Tp3g07830 Tp3g07900 Tp3g07950 Tp3g08000 Tp3g08030 Tp3g08050 Tp3g08100 Tp3g08140 Tp3g08170 Tp3g08200 Tp3g08230 Tp3g08240 Tp3g08260 Tp3g08410 Tp3g08540 Tp3g08570 Tp3g08590 Tp3g08620 Tp3g08630 Tp3g08640 Tp3g08660 Tp3g08690 Tp3g08750
Tp3g08770 Tp3g08820 Tp3g08830 Tp3g08840 Tp3g08870 Tp3g08930 Tp3g08950 Tp3g09060 Tp3g09070 Tp3g09100 Tp3g09150 Tp3g09170 Tp3g09300 Tp3g09340 Tp3g09420 Tp3g09440 Tp3g09470 Tp3g09480 Tp3g09490 Tp3g09560 Tp3g09580 Tp3g09590 Tp3g09660 Tp3g09730 Tp3g09760
Tp3g09780 Tp3g09850 Tp3g09860 Tp3g09900 Tp3g09930 Tp3g09940 Tp3g09960 Tp3g10070 Tp3g10080 Tp3g10160 Tp3g10170 Tp3g10190 Tp3g10250 Tp3g10280 Tp3g10300 Tp3g10310 Tp3g10340 Tp3g10360 Tp3g10390 Tp3g10410 Tp3g10420 Tp3g10430 Tp3g10490 Tp3g10500 Tp3g10530
Tp3g10550 Tp3g10610 Tp3g10720 Tp3g10730 Tp3g10740 Tp3g10760 Tp3g10950 Tp3g10980 Tp3g11060 Tp3g11080 Tp3g11090 Tp3g11130 Tp3g11220 Tp3g11250 Tp3g11340 Tp3g11380 Tp3g11410 Tp3g11500 Tp3g11550 Tp3g11670 Tp3g11700 Tp3g11720 Tp3g11740 Tp3g11870 Tp3g11890
Tp3g11930 Tp3g11940 Tp3g12220 Tp3g12240 Tp3g12250 Tp3g12260 Tp3g12410 Tp3g12420 Tp3g12440 Tp3g12470 Tp3g12480 Tp3g12490 Tp3g12560 Tp3g12570 Tp3g12580 Tp3g12690 Tp3g12700 Tp3g12760 Tp3g12860 Tp3g12950 Tp3g12970 Tp3g13030 Tp3g13050 Tp3g13060 Tp3g13070
Tp3g13080 Tp3g13100 Tp3g13150 Tp3g13360 Tp3g13370 Tp3g13380 Tp3g13390 Tp3g13430 Tp3g13490 Tp3g13520 Tp3g13590 Tp3g13630 Tp3g13680 Tp3g13750 Tp3g13760 Tp3g13790 Tp3g13800 Tp3g13880 Tp3g13890 Tp3g13910 Tp3g13960 Tp3g13980 Tp3g14020 Tp3g14030 Tp3g14080
Tp3g14140 Tp3g14220 Tp3g14240 Tp3g14270 Tp3g14330 Tp3g14340 Tp3g14450 Tp3g14470 Tp3g14510 Tp3g14550 Tp3g14620 Tp3g14630 Tp3g14640 Tp3g14690 Tp3g14720 Tp3g14730 Tp3g14760 Tp3g14780 Tp3g14830 Tp3g14850 Tp3g14870 Tp3g14890 Tp3g14920 Tp3g14930 Tp3g14940
Tp3g14960 Tp3g14970 Tp3g15090 Tp3g15110 Tp3g15150 Tp3g15160 Tp3g15170 Tp3g15190 Tp3g15260 Tp3g15380 Tp3g15490 Tp3g15510 Tp3g15520 Tp3g15540 Tp3g15610 Tp3g15620 Tp3g15640 Tp3g15670 Tp3g15790 Tp3g15900 Tp3g15910 Tp3g15960 Tp3g15990 Tp3g16040 Tp3g16050
Tp3g16060 Tp3g16070 Tp3g16160 Tp3g16180 Tp3g16200 Tp3g16280 Tp3g16310 Tp3g16360 Tp3g16430 Tp3g16500 Tp3g16520 Tp3g16550 Tp3g16600 Tp3g16610 Tp3g16620 Tp3g16690 Tp3g16750 Tp3g16780 Tp3g16790 Tp3g16910 Tp3g16960 Tp3g17180 Tp3g17420 Tp3g17470 Tp3g17510
Tp3g17520 Tp3g17550 Tp3g17570 Tp3g17580 Tp3g17590 Tp3g17610 Tp3g17630 Tp3g17660 Tp3g17760 Tp3g17780 Tp3g17800 Tp3g17840 Tp3g17860 Tp3g17870 Tp3g17910 Tp3g17930 Tp3g18000 Tp3g18030 Tp3g18060 Tp3g18090 Tp3g18100 Tp3g18240 Tp3g18310 Tp3g18320 Tp3g18380
Tp3g18400 Tp3g18410 Tp3g18510 Tp3g18680 Tp3g18800 Tp3g18880 Tp3g18920 Tp3g18940 Tp3g19120 Tp3g19200 Tp3g19210 Tp3g19270 Tp3g19280 Tp3g19300 Tp3g19340 Tp3g19380 Tp3g19400 Tp3g19410 Tp3g19430 Tp3g19620 Tp3g19710 Tp3g19810 Tp3g19830 Tp3g19980 Tp3g19990
Tp3g20060 Tp3g20080 Tp3g20110 Tp3g20120 Tp3g20160 Tp3g20210 Tp3g20390 Tp3g20510 Tp3g20590 Tp3g20610 Tp3g20660 Tp3g20710 Tp3g20760 Tp3g20780 Tp3g20970 Tp3g21010 Tp3g21070 Tp3g21080 Tp3g21200 Tp3g21210 Tp3g21240 Tp3g21270 Tp3g21310 Tp3g21340 Tp3g21460
Tp3g21470 Tp3g21490 Tp3g21530 Tp3g21580 Tp3g21710 Tp3g21750 Tp3g21760 Tp3g21790 Tp3g21840 Tp3g21850 Tp3g21920 Tp3g21980 Tp3g22120 Tp3g22130 Tp3g22150 Tp3g22170 Tp3g22210 Tp3g22330 Tp3g22360 Tp3g22380 Tp3g22430 Tp3g22540 Tp3g22550 Tp3g22560 Tp3g22570
Tp3g22580 Tp3g22640 Tp3g22670 Tp3g22740 Tp3g22750 Tp3g22850 Tp3g22940 Tp3g22960 Tp3g23000 Tp3g23010 Tp3g23030 Tp3g23040 Tp3g23130 Tp3g23190 Tp3g23210 Tp3g23330 Tp3g23430 Tp3g23440 Tp3g23470 Tp3g23480 Tp3g23540 Tp3g23840 Tp3g23860 Tp3g23870 Tp3g24090
Tp3g24230 Tp3g24260 Tp3g24270 Tp3g24290 Tp3g24330 Tp3g24440 Tp3g24610 Tp3g24620 Tp3g24630 Tp3g24670 Tp3g24710 Tp3g25300 Tp3g26180 Tp3g26330 Tp3g26680 Tp3g26830 Tp3g26880 Tp3g26950 Tp3g27080 Tp3g27300 Tp3g27310 Tp3g27450 Tp3g27540 Tp3g27580 Tp3g27730
Tp3g27760 Tp3g27780 Tp3g27810 Tp3g27920 Tp3g27980 Tp3g28220 Tp3g28470 Tp3g28530 Tp3g28570 Tp3g28580 Tp3g28610 Tp3g28630 Tp3g28780 Tp3g28980 Tp3g28990 Tp3g29240 Tp3g29270 Tp3g29340 Tp3g29350 Tp3g29400 Tp3g29570 Tp3g29610 Tp3g29700 Tp3g29720 Tp3g29740
Tp3g29820 Tp3g29920 Tp3g29950 Tp3g29960 Tp3g29970 Tp3g29990 Tp3g30090 Tp3g30180 Tp3g30220 Tp3g30230 Tp3g30310 Tp3g30320 Tp3g30490 Tp3g30540 Tp3g30600 Tp3g30670 Tp3g30790 Tp3g30800 Tp3g30830 Tp3g30870 Tp3g30920 Tp3g30950 Tp3g30970 Tp3g31090 Tp3g31130
Tp3g31140 Tp3g31150 Tp3g31350 Tp3g31360 Tp3g31410 Tp3g31500 Tp3g31600 Tp3g31620 Tp3g31630 Tp3g31790 Tp3g31820 Tp3g32120 Tp3g32190 Tp3g32200 Tp3g32210 Tp3g32220 Tp3g32240 Tp3g32260 Tp3g32300 Tp3g32320 Tp3g32330 Tp3g32360 Tp3g32410 Tp3g32470 Tp3g32490
Tp3g32560 Tp3g32580 Tp3g32820 Tp3g32850 Tp3g32860 Tp3g32870 Tp3g32900 Tp3g32930 Tp3g32940 Tp3g32980 Tp3g33020 Tp3g33030 Tp3g33050 Tp3g33060 Tp3g33080 Tp3g33100 Tp3g33150 Tp3g33230 Tp3g33320 Tp3g33330 Tp3g33340 Tp3g33370 Tp3g33390 Tp3g33410 Tp3g33420
Tp3g33430 Tp3g33450 Tp3g33460 Tp3g33470 Tp3g33530 Tp3g33540 Tp3g33550 Tp3g33560 Tp3g33580 Tp3g33590 Tp3g33600 Tp3g33640 Tp3g33660 Tp3g33700 Tp3g33710 Tp3g33740 Tp3g33760 Tp3g33770 Tp3g33880 Tp3g33890 Tp3g33910 Tp3g33920 Tp3g33980 Tp3g33990 Tp3g34090
Tp3g34170 Tp4g00100 Tp4g00120 Tp4g00140 Tp4g00150 Tp4g00170 Tp4g00180 Tp4g00350 Tp4g00360 Tp4g00410 Tp4g00440 Tp4g00450 Tp4g00540 Tp4g00550 Tp4g00570 Tp4g00630 Tp4g00670 Tp4g00680 Tp4g00690 Tp4g00710 Tp4g00740 Tp4g00860 Tp4g00890 Tp4g00960 Tp4g01050
Tp4g01210 Tp4g01230 Tp4g01250 Tp4g01300 Tp4g01320 Tp4g01330 Tp4g01350 Tp4g01400 Tp4g01410 Tp4g01430 Tp4g01460 Tp4g01540 Tp4g01560 Tp4g01590 Tp4g01610 Tp4g01650 Tp4g01660 Tp4g01680 Tp4g01710 Tp4g01720 Tp4g01760 Tp4g01770 Tp4g01970 Tp4g02210 Tp4g02220
Tp4g02290 Tp4g02320 Tp4g02340 Tp4g02410 Tp4g02420 Tp4g02500 Tp4g02510 Tp4g02580 Tp4g02670 Tp4g02750 Tp4g02760 Tp4g02850 Tp4g02890 Tp4g02900 Tp4g02950 Tp4g02980 Tp4g03060 Tp4g03100 Tp4g03110 Tp4g03140 Tp4g03300 Tp4g03390 Tp4g03460 Tp4g03560 Tp4g03580
Tp4g03600 Tp4g03640 Tp4g03680 Tp4g03750 Tp4g03800 Tp4g03830 Tp4g03990 Tp4g04120 Tp4g04310 Tp4g04360 Tp4g04380 Tp4g04450 Tp4g04690 Tp4g04780 Tp4g04890 Tp4g05010 Tp4g05090 Tp4g05330 Tp4g05360 Tp4g05430 Tp4g05560 Tp4g05810 Tp4g05830 Tp4g05860 Tp4g05870
Tp4g05930 Tp4g05960 Tp4g06020 Tp4g06130 Tp4g06200 Tp4g06210 Tp4g06290 Tp4g06300 Tp4g06310 Tp4g07370 Tp4g08190 Tp4g08210 Tp4g08240 Tp4g08270 Tp4g08380 Tp4g08660 Tp4g08740 Tp4g09230 Tp4g09290 Tp4g09380 Tp4g09780 Tp4g09790 Tp4g09910 Tp4g09970 Tp4g10000
Tp4g10010 Tp4g10040 Tp4g10110 Tp4g10230 Tp4g10240 Tp4g10330 Tp4g10360 Tp4g10370 Tp4g10410 Tp4g10420 Tp4g10490 Tp4g10610 Tp4g10690 Tp4g10710 Tp4g10750 Tp4g10800 Tp4g10820 Tp4g10860 Tp4g10870 Tp4g10900 Tp4g10920 Tp4g10950 Tp4g10970 Tp4g11000 Tp4g11090
Tp4g11110 Tp4g11150 Tp4g11170 Tp4g11190 Tp4g11250 Tp4g11280 Tp4g11290 Tp4g11410 Tp4g11670 Tp4g11690 Tp4g11830 Tp4g11890 Tp4g11900 Tp4g11910 Tp4g11920 Tp4g11960 Tp4g11970 Tp4g12000 Tp4g12020 Tp4g12080 Tp4g12120 Tp4g12190 Tp4g12270 Tp4g12280 Tp4g12290
Tp4g12330 Tp4g12340 Tp4g12370 Tp4g12400 Tp4g12470 Tp4g12500 Tp4g12560 Tp4g12580 Tp4g12650 Tp4g12660 Tp4g12690 Tp4g12760 Tp4g12770 Tp4g12800 Tp4g12840 Tp4g12860 Tp4g12870 Tp4g12880 Tp4g12950 Tp4g12990 Tp4g13120 Tp4g13130 Tp4g13140 Tp4g13210 Tp4g13320
Tp4g13340 Tp4g13350 Tp4g13470 Tp4g13480 Tp4g13490 Tp4g13600 Tp4g13650 Tp4g13660 Tp4g13750 Tp4g13800 Tp4g13830 Tp4g13840 Tp4g13860 Tp4g13870 Tp4g13970 Tp4g13980 Tp4g14020 Tp4g14080 Tp4g14120 Tp4g14140 Tp4g14150 Tp4g14170 Tp4g14320 Tp4g14330 Tp4g14490
Tp4g14540 Tp4g14590 Tp4g14600 Tp4g14660 Tp4g14670 Tp4g14690 Tp4g14710 Tp4g14770 Tp4g14870 Tp4g15040 Tp4g15120 Tp4g15150 Tp4g15170 Tp4g15200 Tp4g15280 Tp4g15440 Tp4g15500 Tp4g15510 Tp4g15520 Tp4g15550 Tp4g15650 Tp4g15690 Tp4g15730 Tp4g15760 Tp4g15850
Tp4g15880 Tp4g15890 Tp4g15900 Tp4g15910 Tp4g15960 Tp4g16040 Tp4g16170 Tp4g16180 Tp4g16210 Tp4g16220 Tp4g16400 Tp4g16440 Tp4g16460 Tp4g16500 Tp4g16550 Tp4g16630 Tp4g16680 Tp4g16770 Tp4g16820 Tp4g16840 Tp4g16920 Tp4g16970 Tp4g16990 Tp4g17000 Tp4g17040
Tp4g17130 Tp4g17190 Tp4g17200 Tp4g17320 Tp4g17370 Tp4g17540 Tp4g17590 Tp4g17630 Tp4g17660 Tp4g17710 Tp4g17720 Tp4g17840 Tp4g17890 Tp4g17900 Tp4g18000 Tp4g18060 Tp4g18070 Tp4g18100 Tp4g18280 Tp4g18370 Tp4g18470 Tp4g18550 Tp4g18580 Tp4g18600 Tp4g18610

Regulon: Tp4g27700 targets
